A KEGG organism pathway
Organism: Paenibacillus yonginensis (Prokaryotes > Bacteria > Bacilli > Paenibacillus)
The steps and any description are KEGG's general ones. This genome's genes are matched to them by orthology.

Reaction sequence 1 (genes listed for only part of it)
Step 1: D-Glucose 1-phosphate => UDP-glucose. UTP + D-Glucose 1-phosphate <=> Diphosphate + UDP-glucose (R00289, EC 2.7.7.9). Catalysed by UTP--glucose-1-phosphate uridylyltransferase: AWM70_00765, AWM70_16835.
Step 2: UDP-glucose => Amylose. Reaction R00292. No gene is listed for this step.
Step 3: From the substrate of step 1: D-Glucose 1-phosphate => ADP-glucose. ATP + D-Glucose 1-phosphate <=> Diphosphate + ADP-glucose (R00948, EC 2.7.7.27). Catalysed by glucose-1-phosphate adenylyltransferase: glgC (AWM70_05805), AWM70_05810, glgC (AWM70_08425).
Step 4: ADP-glucose => Amylose. ADP-glucose + Amylose <=> ADP + Amylose (R02421, EC 2.4.1.21). Catalysed by starch synthase: AWM70_08415.
Step 5: Amylose <=> Starch (R02110, EC 2.4.1.18). Catalysed by 1,4-alpha-glucan branching enzyme: AWM70_08420.

Reaction sequence 2
Step 1: Starch => D-Glucose 1-phosphate. Starch + Orthophosphate <=> Amylose + D-Glucose 1-phosphate (R02111, EC 2.4.1.1). Catalysed by glycogen phosphorylase: AWM70_05815; pullulanase: AWM70_05850.
Step 2: D-Glucose 1-phosphate <=> D-Glucose 6-phosphate (R08639, EC 5.4.2.2). Catalysed by phosphoglucomutase: AWM70_17345.

Further reactions
* D-Glucose => D-Glucose 6-phosphate. ATP + D-Glucose <=> ADP + D-Glucose 6-phosphate (R00299, EC 2.7.1.2). Catalysed by glucokinase: AWM70_14750, AWM70_18190.
* beta-D-Glucose 1-phosphate <=> D-Glucose 6-phosphate (R11310, EC 5.4.2.6). Catalysed by beta-phosphoglucomutase: AWM70_20860, AWM70_22150.
* D-Glucose 6-phosphate <=> D-Fructose 6-phosphate (R00771, EC 5.3.1.9). Catalysed by glucose-6-phosphate isomerase: AWM70_02305.
* alpha,alpha'-Trehalose 6-phosphate => D-Glucose + D-Glucose 6-phosphate. H2O + alpha,alpha'-Trehalose 6-phosphate <=> D-Glucose + D-Glucose 6-phosphate (R00837, EC 3.2.1.93). Catalysed by trehalose-6-phosphate hydrolase: AWM70_14590.
* alpha,alpha-Trehalose => alpha,alpha'-Trehalose 6-phosphate. alpha,alpha-Trehalose + Protein N(pi)-phospho-L-histidine <=> alpha,alpha'-Trehalose 6-phosphate + Protein histidine (R02780, EC 2.7.1.201). Catalysed by sugar PTS system EIIA component: AWM70_05635, AWM70_15085; trehalose PTS system EIIBC or EIIBCA component: AWM70_14585.
* Cellobiose => D-Glucose. Cellobiose + H2O <=> 2 D-Glucose (R00306, EC 3.2.1.21). Catalysed by beta-glucosidase: AWM70_08085, AWM70_09110, AWM70_12850, AWM70_13245, AWM70_17950, AWM70_19770, AWM70_20810; beta-glucosidase: AWM70_01175.
* Cellodextrin => Cellobiose + D-Glucose. Cellodextrin + (n-2) H2O <=> (n-2) D-Glucose + Cellobiose (R02887, EC 3.2.1.21). Catalysed by beta-glucosidase: AWM70_08085, AWM70_09110, AWM70_12850, AWM70_13245, AWM70_17950, AWM70_19770, AWM70_20810; beta-glucosidase: AWM70_01175.
* Starch <=> Dextrin + Maltose (R02112, EC 3.2.1.1, 3.2.1.133). Catalysed by alpha-amylase: AWM70_20460; cyclomaltodextrinase / maltogenic alpha-amylase / neopullulanase: AWM70_08410, AWM70_20870, AWM70_20900.
* Maltose => D-Glucose + beta-D-Glucose 1-phosphate. Maltose + Orthophosphate <=> D-Glucose + beta-D-Glucose 1-phosphate (R01555, EC 2.4.1.8). Catalysed by maltose phosphorylase: AWM70_20855, AWM70_22140.
* Maltose => Maltose 6'-phosphate. Protein N(pi)-phospho-L-histidine + Maltose <=> Protein histidine + Maltose 6'-phosphate (R04111, EC 2.7.1.208). Catalysed by sugar PTS system EIIA component: AWM70_05635, AWM70_15085.
* Dextrin => D-Glucose. Dextrin + H2O <=> D-Glucose + Dextrin (R01791, EC 3.2.1.10). Catalysed by oligo-1,6-glucosidase: AWM70_05760, AWM70_20850.
* Cyclomaltodextrin => Maltodextrin. Cyclomaltodextrin + H2O <=> Maltodextrin (R03122, EC 3.2.1.54). Catalysed by cyclomaltodextrinase / maltogenic alpha-amylase / neopullulanase: AWM70_08410, AWM70_20870, AWM70_20900.
* Maltodextrin => Maltose. Maltodextrin + H2O <=> Maltose (R11262, EC 3.2.1.1, 3.2.1.133). Catalysed by alpha-amylase: AWM70_20460; cyclomaltodextrinase / maltogenic alpha-amylase / neopullulanase: AWM70_08410, AWM70_20870, AWM70_20900.
* Sucrose => D-Glucose + D-Fructose. Sucrose + H2O <=> D-Fructose + D-Glucose (R00801, EC 3.2.1.10). Catalysed by oligo-1,6-glucosidase: AWM70_05760, AWM70_20850.
* D-Fructose => D-Fructose 6-phosphate. ATP + D-Fructose <=> ADP + D-Fructose 6-phosphate (R00760, EC 2.7.1.4). Catalysed by fructokinase: AWM70_11785.
* Isomaltose => D-Glucose. Isomaltose + H2O <=> alpha-D-Glucose + D-Glucose (R01718, EC 3.2.1.10). Catalysed by oligo-1,6-glucosidase: AWM70_05760, AWM70_20850.
* beta-D-Glucoside => D-Glucose. beta-D-Glucoside + H2O <=> D-Glucose + ROH (R03527, EC 3.2.1.21). Catalysed by beta-glucosidase: AWM70_08085, AWM70_09110, AWM70_12850, AWM70_13245, AWM70_17950, AWM70_19770, AWM70_20810; beta-glucosidase: AWM70_01175.

This pathway is Starch and sucrose metabolism - Paenibacillus yonginensis.
KEGG pathway pyg00500
Class: Metabolism > Carbohydrate metabolism

Modules complete in this genome
* Glycogen biosynthesis, glucose-1P => glycogen/starch (M00854)
